A KEGG organism pathway
Organism: Acidiphilium multivorum (Prokaryotes > Bacteria > Alphaproteobacteria > Acidiphilium)
The steps and any description are KEGG's general ones. This genome's genes are matched to them by orthology.
Only part of this genome's gene assignments is listed here.

Reactions
1-Hydroxymethylnaphthalene => 1-Naphthaldehyde. 1-Hydroxymethylnaphthalene + NAD+ <=> 1-Naphthaldehyde + NADH + H+ (R06917, EC 1.1.1.1). Catalysed by alcohol dehydrogenase, propanol-preferring: adh (ACMV_10700).
(2-Naphthyl)methanol => 2-Naphthaldehyde. (2-Naphthyl)methanol + NAD+ <=> 2-Naphthaldehyde + NADH + H+ (R06927, EC 1.1.1.1). Catalysed by alcohol dehydrogenase, propanol-preferring: adh.

This pathway is Naphthalene degradation - Acidiphilium multivorum.
KEGG pathway amv00626
Class: Metabolism > Xenobiotics biodegradation and metabolism
